# Inositol phosphate metabolism - Citrobacter pasteurii
KEGG pathway cpar00562
Organism: Citrobacter pasteurii (Prokaryotes > Bacteria > Enterobacteria > Citrobacter)
Genes are placed on KEGG's reference pathway by orthology. The organism may not use every step.
Class: Metabolism > Carbohydrate metabolism

Reactions
- 1D-myo-Inositol 3-phosphate => myo-Inositol. 1D-myo-Inositol 3-phosphate + H2O <=> myo-Inositol + Orthophosphate (R01187, EC 3.1.3.25). Catalysed by myo-inositol-1(or 4)-monophosphatase: CUC49_13055.
- Inositol 1-phosphate => myo-Inositol. Inositol 1-phosphate + H2O <=> myo-Inositol + Orthophosphate (R01185, EC 3.1.3.25). Catalysed by myo-inositol-1(or 4)-monophosphatase: CUC49_13055.
- Glycerone phosphate => D-Glyceraldehyde 3-phosphate. D-Glyceraldehyde 3-phosphate <=> Glycerone phosphate (R01015, EC 5.3.1.1). Catalysed by triosephosphate isomerase (TIM): CUC49_20210.
- myo-Inositol 4-phosphate => myo-Inositol. myo-Inositol 4-phosphate + H2O <=> myo-Inositol + Orthophosphate (R01186, EC 3.1.3.25). Catalysed by myo-inositol-1(or 4)-monophosphatase: CUC49_13055.
